MapMan bin: Secondary metabolism > terpenoids > mevalonate pathway > mevalonate diphosphate decarboxylase
Species: Solanum lycopersicum
Database: MapMan bin assignment (PLAZA 5.0)
Identifier: 9.1.1.6
Parent bin: Secondary metabolism > terpenoids > mevalonate pathway

Genes assigned to this bin (2):
- MPPDC1 (mevalonate diphosphate decarboxylase 1)
- MDC (mevalonate disphosphate decarboxylase 2)
